Ubiquinone biosynthesis in Capitella teleta

Class: Cofactor biosynthesis. Proteins placed by automatic annotation (unreviewed entries).

Member: 2-methoxy-6-polyprenyl-1,4-benzoquinol methylase (EC 2.1.1.201). Genes: CapteG183291 (R7TGR4)
  a 2-methoxy-6-(all-trans-polyprenyl)benzene-1,4-diol + S-adenosyl-L-methionine = a 5-methoxy-2-methyl-3-(all-trans-polyprenyl)benzene-1,4-diol + S-adenosyl-L-homocysteine + H(+) [RHEA:28286]
Member: 4-hydroxybenzoate polyprenyltransferase (EC 2.5.1.39). Genes: CapteG154146 (R7TDD2)
  an all-trans-polyprenyl diphosphate + 4-hydroxybenzoate = a 4-hydroxy-3-(all-trans-polyprenyl)benzoate + diphosphate [RHEA:44504]
  all-trans-decaprenyl diphosphate + 4-hydroxybenzoate = 4-hydroxy-3-(all-trans-decaprenyl)benzoate + diphosphate [RHEA:44564]
  all-trans-nonaprenyl diphosphate + 4-hydroxybenzoate = 4-hydroxy-3-(all-trans-nonaprenyl)benzoate + diphosphate [RHEA:17709]
Member: 3-demethoxyubiquinol 3-hydroxylase (EC 1.14.99.60). Genes: CapteG148541 (R7VF88)
  a 5-methoxy-2-methyl-3-(all-trans-polyprenyl)benzene-1,4-diol + AH2 + O2 = a 3-demethylubiquinol + A + H2O [RHEA:50908]
Member: 2-methoxy-6-polyprenylphenol 4-hydroxylase (EC 1.14.15.46); 4-hydroxy-3-polyprenylbenzoate 5-hydroxylase (EC 1.14.15.45). Genes: CapteG155426 (R7V989)
  a 2-methoxy-6-(all-trans-polyprenyl)phenol + 2 reduced [2Fe-2S]-[ferredoxin] + O2 + 2 H(+) = a 2-methoxy-6-(all-trans-polyprenyl)benzene-1,4-diol + 2 oxidized [2Fe-2S]-[ferredoxin] + H2O [RHEA:81183]
  a 4-hydroxy-3-(all-trans-polyprenyl)benzoate + 2 reduced [2Fe-2S]-[ferredoxin] + O2 + 2 H(+) = a 3,4-dihydroxy-5-(all-trans-polyprenyl)benzoate + 2 oxidized [2Fe-2S]-[ferredoxin] + H2O [RHEA:81195]
Other members. Genes: CapteG155867 (R7UHD8)
